A KEGG organism pathway
Organism: Chlorobium chlorochromatii (Prokaryotes > Bacteria > Chlorobiota > Chlorobium)
Projected from a reference pathway through KEGG orthologs, so not all of it need apply to this organism.

[Reaction sequence 1 (genes listed for only part of it)]
1. Acetyl-CoA + Oxaloacetate <=> Citrate. Citrate + CoA <=> Acetyl-CoA + H2O + Oxaloacetate (R00351, EC 2.3.3.1). Catalysed by citrate synthase: Cag_0317.
2. Citrate <=> cis-Aconitate. Citrate <=> cis-Aconitate + H2O (R01325, EC 4.2.1.3). Catalysed by aconitate hydratase 2 / 2-methylisocitrate dehydratase: Cag_1286.
3. cis-Aconitate <=> Isocitrate. Isocitrate <=> cis-Aconitate + H2O (R01900, EC 4.2.1.3). Catalysed by aconitate hydratase 2 / 2-methylisocitrate dehydratase: Cag_1286.
4. Isocitrate => Glyoxylate. Reaction R00479. No gene is listed for this step.
5. Acetyl-CoA + Glyoxylate => (S)-Malate. Reaction R00472 or R00473 then R10612. No gene is listed for this step.
6. (S)-Malate <=> Oxaloacetate. (S)-Malate + NAD+ <=> Oxaloacetate + NADH + H+ (R00342, EC 1.1.1.37). Catalysed by malate dehydrogenase: Cag_0862.

[Reaction sequence 2 (genes listed for only part of it)]
1. Propanoyl-CoA => (S)-Methylmalonyl-CoA. Reaction R01859. No gene is listed for this step.
2. (S)-Methylmalonyl-CoA => (R)-Methylmalonyl-CoA. (R)-Methylmalonyl-CoA <=> (S)-Methylmalonyl-CoA (R02765, EC 5.1.99.1). Catalysed by methylmalonyl-CoA/ethylmalonyl-CoA epimerase: Cag_1126.
3. (R)-Methylmalonyl-CoA <=> Succinyl-CoA (R00833, EC 5.4.99.2). Catalysed by methylmalonyl-CoA mutase: Cag_1222, Cag_1223.

[Further reactions]
* (2S)-Ethylmalonyl-CoA <=> (2R)-Ethylmalonyl-CoA (R09979, EC 5.1.99.1). Catalysed by methylmalonyl-CoA/ethylmalonyl-CoA epimerase: Cag_1126.
* D-Ribulose 1,5-bisphosphate => 2-Phosphoglycolate + 3-Phospho-D-glycerate. D-Ribulose 1,5-bisphosphate + Oxygen <=> 3-Phospho-D-glycerate + 2-Phosphoglycolate (R03140, EC 4.1.1.39). Catalysed by ribulose-bisphosphate carboxylase large chain: Cag_1640.
* 2-Phosphoglycolate => Glycolate. 2-Phosphoglycolate + H2O <=> Glycolate + Orthophosphate (R01334, EC 3.1.3.18). Catalysed by phosphoglycolate phosphatase: Cag_0976.
* Glycine => L-Serine. 5,10-Methylenetetrahydrofolate + Glycine + H2O <=> Tetrahydrofolate + L-Serine (R00945, EC 2.1.2.1). Catalysed by glycine hydroxymethyltransferase: Cag_1789.
* Glycine => Ammonia. Glycine + Tetrahydrofolate + NAD+ <=> 5,10-Methylenetetrahydrofolate + Ammonia + CO2 + NADH + H+ (R01221, EC 1.4.1.27). Catalysed by glycine cleavage system P protein (glycine dehydrogenase) subunit 1: Cag_1733; glycine cleavage system P protein (glycine dehydrogenase) subunit 2: Cag_1658; dihydrolipoyl dehydrogenase: Cag_1276; glycine cleavage system T protein (aminomethyltransferase): Cag_1656; glycine cleavage system H protein: Cag_1732.
* L-Glutamate => L-Glutamine. ATP + L-Glutamate + Ammonia <=> ADP + Orthophosphate + L-Glutamine (R00253, EC 6.3.1.2). Catalysed by glutamine synthetase: Cag_1588.
* Acetate => Acetyl-CoA. ATP + Acetate + CoA <=> AMP + Diphosphate + Acetyl-CoA (R00235, EC 6.2.1.1). Catalysed by acetyl-CoA synthetase: Cag_1685.

[Compounds on the reference map, across all species]
Oxygen; CO2; Ammonia; Pyruvate; Acetyl-CoA; L-Glutamate; 2-Oxoglutarate; Hydrogen peroxide; Acetate; Oxaloacetate; Glycine; Succinate; Glyoxylate; L-Aspartate; Formate; L-Glutamine; L-Serine; Succinyl-CoA; Propanoyl-CoA; Glycerone phosphate; Butanoyl-CoA; (S)-Malate; Citrate; Glycolate; Hydroxypyruvate; 3-Phospho-D-glycerate; Oxalate; D-Glycerate; Glycolaldehyde; Isocitrate; Oxalyl-CoA; Acetoacetyl-CoA; cis-Aconitate; meso-Tartaric acid; 2-Phospho-D-glycerate; (S)-Methylmalonyl-CoA; Formyl-CoA; Crotonoyl-CoA; Pentanoyl-CoA; (R,R)-Tartaric acid; Dihydroxyfumarate; 2-Phosphoglycolate; 4-Hydroxy-2-oxoglutarate; 2-Hydroxy-3-oxopropanoate; D-Ribulose 1,5-bisphosphate; (R)-Methylmalonyl-CoA; Ethylene glycol; Mesaconate; 3-Ethylmalate; 3-Oxalomalate; 3-Propylmalate; Formyl phosphate; 2-Hydroxy-3-oxoadipate; 2-Hydroxy-3-oxosuccinate; trans-2,3-Epoxysuccinate; (R)-3-Hydroxybutanoyl-CoA; L-threo-3-Methylaspartate; L-Malyl-CoA; Iminoaspartate; L-erythro-3-Methylmalyl-CoA; 2-Methylfumaryl-CoA; N-Formylderivatives; (2S)-Ethylmalonyl-CoA; (2S)-Methylsuccinyl-CoA; D-erythro-3-Hydroxyaspartate; (2R)-Ethylmalonyl-CoA; D-Ribulose 1-phosphate

Name of this pathway: Glyoxylate and dicarboxylate metabolism - Chlorobium chlorochromatii
KEGG pathway cch00630
Class: Metabolism > Carbohydrate metabolism

[Modules complete in this genome]
* Glycine cleavage system (M00621)

[Related pathways]
* Glycolysis / Gluconeogenesis; Citrate cycle (TCA cycle); Pentose phosphate pathway; Ascorbate and aldarate metabolism; Fatty acid degradation; Purine metabolism; Alanine, aspartate and glutamate metabolism; Glycine, serine and threonine metabolism; Cysteine and methionine metabolism; Pyruvate metabolism; Carbon fixation by Calvin cycle; Vitamin B6 metabolism; Nitrogen metabolism
